DNA damage response > base excision repair (BER) > bifunctional glycosylase-lyase and endonuclease (NTH)
Medicago truncatula, MapMan bin assignment (PLAZA 5.0)

Identifier: 14.5.11
Parent bin: DNA damage response > base excision repair (BER)

Genes assigned to this bin (2):
- Medtr4g067060
- Medtr2g098660
